# Chromatin organisation > DNA methylation > ROS1-mediated DNA demethylation > ROS1-recruitment complex

Organism: Chara braunii
Source: MapMan bin assignment (PLAZA 5.0)

Chromatin organisation > DNA methylation > ROS1-mediated DNA demethylation > ROS1-recruitment complex > transposon-derived factor HDP1 (1):
CBR_g48672

Identifier: 12.5.3.2
Parent bin: Chromatin organisation > DNA methylation > ROS1-mediated DNA demethylation
Child terms with annotated genes: Chromatin organisation > DNA methylation > ROS1-mediated DNA demethylation > ROS1-recruitment complex > transposon-derived factor HDP1 (1)
